# Protein homeostasis > ubiquitin-proteasome system > ubiquitin-fold protein conjugation > URM conjugation

Organism: Digitaria exilis
Source: MapMan bin assignment (PLAZA 5.0)

Protein homeostasis > ubiquitin-proteasome system > ubiquitin-fold protein conjugation > URM conjugation > ubiquitin-fold protein (URM1) (2):
Dexi2A01G0026290, Dexi2B01G0024920

Identifier: 19.2.2.7
Parent bin: Protein homeostasis > ubiquitin-proteasome system > ubiquitin-fold protein conjugation
Child terms with annotated genes: Protein homeostasis > ubiquitin-proteasome system > ubiquitin-fold protein conjugation > URM conjugation > ubiquitin-fold protein (URM1) (2)
